Organism: Nocardioides scoriae. Proteins placed by automatic annotation (unreviewed entries).

Member: phenylacetate--CoA ligase (EC 6.2.1.30). Genes: SAMN04488570_2428 (A0A1H1U6B4)
  2-phenylacetate + ATP + CoA = phenylacetyl-CoA + AMP + diphosphate [RHEA:20956]

Pathway: phenylacetate degradation (aromatic compound metabolism) in Nocardioides scoriae.
